EMBL GEMs Microbulbifer agarilyticus GP101: Alanine and Aspartate Metabolism
Organism: Microbulbifer agarilyticus GP101
6 reactions and 9 genes.
The model file names no subsystems; reactions are grouped by the subsystem or pathway that their identifiers have in BiGG, VMH, KEGG or MetaCyc, so a group may be only a fragment of its pathway.

reaction | equation | compartment | EC | gene rule | PMID
Alanine racemase | L-Alanine <-> D-Alanine | cytosol | 5.1.1.1 | WP_077402211.1 or WP_077406748.1 | -
L-alanine transaminase | 2-Oxoglutarate + L-Alanine <-> L-Glutamate + Pyruvate | cytosol | 2.6.1.2 | WP_077402366.1 | -
Aspartate transaminase | 2-Oxoglutarate + L-Aspartate <-> L-Glutamate + Oxaloacetate | cytosol | 2.6.1.1 | WP_077402366.1 or WP_077403938.1 or WP_077404040.1 | -
Aspartate semialdehyde dehydrogenase  irreversible | 4-Phospho-L-aspartate + H+ + Nicotinamide adenine dinucleotide phosphate - reduced -> L-Aspartate 4-semialdehyde + Nicotinamide adenine dinucleotide phosphate + Phosphate | cytosol | 1.2.1.11 | WP_077405068.1 | -
L-asparaginase | L-Asparagine + H2O -> L-Aspartate + Ammonium | cytosol | 3.5.1.38 | WP_077400135.1 or WP_077403984.1 | -
L-aspartate oxidase | L-Aspartate + H2O + O2 -> Hydrogen peroxide + Ammonium + Oxaloacetate | cytosol | 1.4.3.2 | WP_077404516.1 | -